Pathway: Thiamine metabolism - Chelonia mydas (green sea turtle)
KEGG pathway cmy00730
Organism: Chelonia mydas (green sea turtle) (Eukaryotes > Animals > Reptiles > Testudines)
Projected from a reference pathway through KEGG orthologs, so not all of it need apply to this organism.
Class: Metabolism > Metabolism of cofactors and vitamins

Reactions
  Thiamin monophosphate => Thiamine. Thiamin monophosphate + H2O <=> Thiamine + Orthophosphate (R02135, EC 3.1.3.1, 3.1.3.2). Catalysed by alkaline phosphatase: 102939969, ALPL (102943877), 119567072; low molecular weight phosphotyrosine protein phosphatase: ACP1 (102941087).
  Thiamine => Thiamin diphosphate. ATP + Thiamine <=> AMP + Thiamin diphosphate (R00619, EC 2.7.6.2). Catalysed by thiamine pyrophosphokinase: TPK1 (102935526).
  Thiamin diphosphate => Thiamin monophosphate. Thiamin diphosphate + H2O <=> Thiamin monophosphate + Orthophosphate (R00615, EC 3.6.1.15). Catalysed by nucleoside-triphosphatase: NTPCR (102936311).
  Thiamin diphosphate => Thiamin triphosphate. Thiamin diphosphate + ADP <=> Thiamin triphosphate + AMP (R11319, EC 2.7.4.3). Catalysed by adenylate kinase: 102931811, 102940027, AK7 (102940097), AK8 (102940387), AK2 (102942635), AK1 (102943328), AK4 (102945059), AK5 (102945649).
  [Enzyme]-cysteine + L-Cysteine => [Enzyme]-S-sulfanylcysteine. [Enzyme]-cysteine + L-Cysteine <=> [Enzyme]-S-sulfanylcysteine + L-Alanine (R07460, EC 2.8.1.7). Catalysed by cysteine desulfurase: NFS1 (102930617).
